Peptidoglycan biosynthesis - Agromyces larvae
KEGG pathway alav00550
Organism: Agromyces larvae (Prokaryotes > Bacteria > Actinomycetota > Agromyces)
Derived from the reference map by orthology, which does not show that the pathway is active here.
Class: Metabolism > Glycan biosynthesis and metabolism

[Reactions]
* UDP-N-acetyl-alpha-D-glucosamine => UDP-N-acetyl-3-(1-carboxyvinyl)-D-glucosamine. Phosphoenolpyruvate + UDP-N-acetyl-alpha-D-glucosamine <=> UDP-N-acetyl-3-(1-carboxyvinyl)-D-glucosamine + Orthophosphate (R00660, EC 2.5.1.7). Catalysed by UDP-N-acetylglucosamine 1-carboxyvinyltransferase: murA (MTO99_06515).
* UDP-N-acetyl-3-(1-carboxyvinyl)-D-glucosamine => UDP-N-acetylmuramate. UDP-N-acetylmuramate + NAD+ <=> UDP-N-acetyl-3-(1-carboxyvinyl)-D-glucosamine + NADH + H+ (R03191, EC 1.3.1.98). Catalysed by UDP-N-acetylmuramate dehydrogenase: MTO99_17260.
* UDP-N-acetylmuramate => UDP-N-acetylmuramoyl-L-alanine. ATP + UDP-N-acetylmuramate + L-Alanine <=> ADP + Orthophosphate + UDP-N-acetylmuramoyl-L-alanine (R03193, EC 6.3.2.8). Catalysed by UDP-N-acetylmuramate--alanine ligase: murC (MTO99_03565).
* UDP-N-acetylmuramoyl-L-alanine => UDP-N-acetylmuramoyl-L-alanyl-D-glutamate. ATP + UDP-N-acetylmuramoyl-L-alanine + D-Glutamate <=> ADP + Orthophosphate + UDP-N-acetylmuramoyl-L-alanyl-D-glutamate (R02783, EC 6.3.2.9). Catalysed by UDP-N-acetylmuramoylalanine--D-glutamate ligase: murD (MTO99_03550).
* UDP-N-acetylmuramoyl-L-alanyl-gamma-D-glutamyl-L-lysine + D-Alanyl-D-alanine => UDPMurNAc(oyl-L-Ala-D-gamma-Glu-L-Lys-D-Ala-D-Ala). ATP + UDP-N-acetylmuramoyl-L-alanyl-gamma-D-glutamyl-L-lysine + D-Alanyl-D-alanine <=> ADP + Orthophosphate + UDPMurNAc(oyl-L-Ala-D-gamma-Glu-L-Lys-D-Ala-D-Ala) (R04573, EC 6.3.2.10). Catalysed by UDP-N-acetylmuramoyl-tripeptide--D-alanyl-D-alanine ligase: MTO99_03540.
* UDPMurNAc(oyl-L-Ala-D-gamma-Glu-L-Lys-D-Ala-D-Ala) + di-trans,poly-cis-Undecaprenyl phosphate => MurAc(oyl-L-Ala-D-gamma-Glu-L-Lys-D-Ala-D-Ala)-diphospho-undecaprenol. UDPMurNAc(oyl-L-Ala-D-gamma-Glu-L-Lys-D-Ala-D-Ala) + di-trans,poly-cis-Undecaprenyl phosphate <=> UMP + MurAc(oyl-L-Ala-D-gamma-Glu-L-Lys-D-Ala-D-Ala)-diphospho-undecaprenol (R05629, EC 2.7.8.13). Catalysed by phospho-N-acetylmuramoyl-pentapeptide-transferase: mraY (MTO99_03545).
* MurAc(oyl-L-Ala-D-gamma-Glu-L-Lys-D-Ala-D-Ala)-diphospho-undecaprenol => Undecaprenyl-diphospho-N-acetylmuramoyl-(N-acetylglucosamine)-L-alanyl-gamma-D-glutamyl-L-lysyl-D-alanyl-D-alanine. MurAc(oyl-L-Ala-D-gamma-Glu-L-Lys-D-Ala-D-Ala)-diphospho-undecaprenol + UDP-N-acetyl-alpha-D-glucosamine <=> Undecaprenyl-diphospho-N-acetylmuramoyl-(N-acetylglucosamine)-L-alanyl-gamma-D-glutamyl-L-lysyl-D-alanyl-D-alanine + UDP (R05662, EC 2.4.1.227). Catalysed by UDP-N-acetylglucosamine--N-acetylmuramyl-(pentapeptide) pyrophosphoryl-undecaprenol N-acetylglucosamine transferase: murG (MTO99_03560).
* Undecaprenyl-diphospho-N-acetylmuramoyl-(N-acetylglucosamine)-L-alanyl-gamma-D-glutamyl-L-lysyl-D-alanyl-D-alanine => Undecaprenyl-diphospho-N-acetylmuramoyl-(N-acetylglucosamine)-L-alanyl-D-isoglutaminyl-L-lysyl-D-alanyl-D-alanine. ATP + Undecaprenyl-diphospho-N-acetylmuramoyl-(N-acetylglucosamine)-L-alanyl-gamma-D-glutamyl-L-lysyl-D-alanyl-D-alanine + Ammonia <=> ADP + Orthophosphate + Undecaprenyl-diphospho-N-acetylmuramoyl-(N-acetylglucosamine)-L-alanyl-D-isoglutaminyl-L-lysyl-D-alanyl-D-alanine (R05030, EC 6.3.5.13). Catalysed by lipid II isoglutaminyl synthase (glutamine-hydrolysing): MTO99_04435.
* UDP-N-acetylmuramoyl-L-alanyl-D-glutamate => UDP-N-acetylmuramoyl-L-alanyl-gamma-D-glutamyl-meso-2,6-diaminopimelate. ATP + UDP-N-acetylmuramoyl-L-alanyl-D-glutamate + meso-2,6-Diaminoheptanedioate <=> ADP + Orthophosphate + UDP-N-acetylmuramoyl-L-alanyl-gamma-D-glutamyl-meso-2,6-diaminopimelate (R02788, EC 6.3.2.13). Catalysed by UDP-N-acetylmuramoyl-L-alanyl-D-glutamate--2,6-diaminopimelate ligase: MTO99_03535.
* UDP-N-acetylmuramoyl-L-alanyl-gamma-D-glutamyl-meso-2,6-diaminopimelate + D-Alanyl-D-alanine => UDP-N-acetylmuramoyl-L-alanyl-D-glutamyl-6-carboxy-L-lysyl-D-alanyl-D-alanine. ATP + UDP-N-acetylmuramoyl-L-alanyl-gamma-D-glutamyl-meso-2,6-diaminopimelate + D-Alanyl-D-alanine <=> ADP + Orthophosphate + UDP-N-acetylmuramoyl-L-alanyl-D-glutamyl-6-carboxy-L-lysyl-D-alanyl-D-alanine (R04617, EC 6.3.2.10). Catalysed by UDP-N-acetylmuramoyl-tripeptide--D-alanyl-D-alanine ligase: MTO99_03540.
* UDP-N-acetylmuramoyl-L-alanyl-D-glutamyl-6-carboxy-L-lysyl-D-alanyl-D-alanine + di-trans,poly-cis-Undecaprenyl phosphate => Undecaprenyl-diphospho-N-acetylmuramoyl-L-alanyl-D-glutamyl-meso-2,6-diaminopimeloyl-D-alanyl-D-alanine. UDP-N-acetylmuramoyl-L-alanyl-D-glutamyl-6-carboxy-L-lysyl-D-alanyl-D-alanine + di-trans,poly-cis-Undecaprenyl phosphate <=> UMP + Undecaprenyl-diphospho-N-acetylmuramoyl-L-alanyl-D-glutamyl-meso-2,6-diaminopimeloyl-D-alanyl-D-alanine (R05630, EC 2.7.8.13). Catalysed by phospho-N-acetylmuramoyl-pentapeptide-transferase: mraY.
* Undecaprenyl-diphospho-N-acetylmuramoyl-L-alanyl-D-glutamyl-meso-2,6-diaminopimeloyl-D-alanyl-D-alanine => Undecaprenyl-diphospho-N-acetylmuramoyl-(N-acetylglucosamine)-L-alanyl-D-glutamyl-meso-2,6-diaminopimeloyl-D-alanyl-D-alanine. Undecaprenyl-diphospho-N-acetylmuramoyl-L-alanyl-D-glutamyl-meso-2,6-diaminopimeloyl-D-alanyl-D-alanine + UDP-N-acetyl-alpha-D-glucosamine <=> Undecaprenyl-diphospho-N-acetylmuramoyl-(N-acetylglucosamine)-L-alanyl-D-glutamyl-meso-2,6-diaminopimeloyl-D-alanyl-D-alanine + UDP (R05032, EC 2.4.1.227). Catalysed by UDP-N-acetylglucosamine--N-acetylmuramyl-(pentapeptide) pyrophosphoryl-undecaprenol N-acetylglucosamine transferase: murG.
* UDP-N-acetyl-3-(1-carboxyvinyl)-D-glucosamine => UDP-N-acetylmuramate. UDP-N-acetylmuramate + NADP+ <=> UDP-N-acetyl-3-(1-carboxyvinyl)-D-glucosamine + NADPH + H+ (R03192, EC 1.3.1.98). Catalysed by UDP-N-acetylmuramate dehydrogenase: MTO99_17260.
* D-Alanine <=> D-Alanyl-D-alanine. ATP + 2 D-Alanine <=> ADP + Orthophosphate + D-Alanyl-D-alanine (R01150, EC 6.3.2.4). Catalysed by D-alanine-D-alanine ligase: MTO99_06500, MTO99_14560.
* trans,trans-Farnesyl diphosphate => di-trans,poly-cis-Undecaprenyl diphosphate. trans,trans-Farnesyl diphosphate + 8 Isopentenyl diphosphate <=> di-trans,poly-cis-Undecaprenyl diphosphate + 8 Diphosphate (R06447, EC 2.5.1.31). Catalysed by undecaprenyl diphosphate synthase: MTO99_03850.
* di-trans,poly-cis-Undecaprenyl diphosphate => di-trans,poly-cis-Undecaprenyl phosphate. di-trans,poly-cis-Undecaprenyl diphosphate + H2O <=> di-trans,poly-cis-Undecaprenyl phosphate + Orthophosphate (R05627, EC 3.6.1.27). Catalysed by undecaprenyl-diphosphatase: MTO99_04755.

[Other genes on the map]
* MTO99_03530: penicillin-binding protein 2 [K03587; EC 3.4.16.4]
* MTO99_14785: penicillin-binding protein 2 [K05364]
* MTO99_04845: D-alanyl-D-alanine carboxypeptidase [K07258; EC 3.4.16.4]
* MTO99_06050: hypothetical protein [K07258; EC 3.4.16.4]
* MTO99_00775: D-alanyl-D-alanine carboxypeptidase [K07259; EC 3.4.16.4, 3.4.21.-]
* MTO99_16205: M15 family metallopeptidase [K07260; EC 3.4.17.14]
